Organism: Ananas comosus
Source: PlantRegMap
Method: promoter scan with the factor's binding motif, no further support

Genes with the motif in their promoter (277):
Aco000009, Aco000086, Aco000286, Aco000340, Aco000364, Aco000442, Aco000470, Aco000522, Aco000694, Aco000833, Aco000847, Aco000944, Aco000962, Aco001161, Aco001177, Aco001178, Aco001205, Aco001451, Aco001564, Aco001766, Aco001814, Aco002302, Aco002502, Aco002503, Aco002559,
Aco002568, Aco002569, Aco002600, Aco002726, Aco002934, Aco003050, Aco003282, Aco003293, Aco003371, Aco003405, Aco003540, Aco003686, Aco003771, Aco003839, Aco004080, Aco004135, Aco004309, Aco004350, Aco004752, Aco004829, Aco004837, Aco004838, Aco004947, Aco005004, Aco005061,
Aco005134, Aco005148, Aco005198, Aco005328, Aco005458, Aco005508, Aco005541, Aco005649, Aco005651, Aco005669, Aco005682, Aco006321, Aco006410, Aco006451, Aco006541, Aco006635, Aco007084, Aco007151, Aco007153, Aco007333, Aco007411, Aco007485, Aco007696, Aco007886, Aco007943,
Aco007954, Aco008276, Aco008282, Aco008358, Aco008408, Aco008552, Aco008560, Aco008657, Aco008667, Aco008891, Aco009151, Aco009168, Aco009274, Aco009288, Aco009379, Aco009608, Aco009609, Aco009836, Aco010008, Aco010009, Aco010197, Aco010355, Aco010497, Aco010578, Aco010688,
Aco010858, Aco010963, Aco011182, Aco011351, Aco011428, Aco011485, Aco011531, Aco011536, Aco011565, Aco011580, Aco011678, Aco011679, Aco012052, Aco012127, Aco012176, Aco012185, Aco012543, Aco012567, Aco012595, Aco012840, Aco012919, Aco013164, Aco013207, Aco013242, Aco013388,
Aco013677, Aco014203, Aco014286, Aco014296, Aco014302, Aco014304, Aco014353, Aco014355, Aco014406, Aco014564, Aco014611, Aco014619, Aco014749, Aco014800, Aco014801, Aco014869, Aco014907, Aco015052, Aco015079, Aco015188, Aco015215, Aco015242, Aco015308, Aco015344, Aco015505,
Aco015600, Aco015673, Aco015919, Aco016088, Aco016266, Aco016480, Aco016481, Aco016482, Aco016605, Aco016634, Aco016646, Aco016654, Aco016683, Aco016702, Aco016703, Aco016790, Aco016840, Aco016897, Aco016971, Aco017121, Aco017351, Aco017400, Aco017428, Aco017488, Aco017489,
Aco017492, Aco017666, Aco017787, Aco017853, Aco017965, Aco017979, Aco017993, Aco018023, Aco018078, Aco018251, Aco018268, Aco018316, Aco018436, Aco018580, Aco018621, Aco018697, Aco018917, Aco018932, Aco019189, Aco019353, Aco019367, Aco019379, Aco019395, Aco019420, Aco019677,
Aco019908, Aco020044, Aco020097, Aco020140, Aco020211, Aco020242, Aco020561, Aco020653, Aco020872, Aco020932, Aco020941, Aco020954, Aco021429, Aco021749, Aco021805, Aco022106, Aco022163, Aco022322, Aco022722, Aco022736, Aco022987, Aco023020, Aco023023, Aco023138, Aco023260,
Aco023292, Aco023293, Aco023377, Aco023430, Aco023483, Aco023989, Aco024039, Aco024669, Aco024838, Aco025072, Aco025163, Aco025261, Aco025266, Aco025393, Aco025434, Aco026181, Aco026211, Aco026349, Aco026374, Aco026939, Aco027164, Aco027186, Aco027378, Aco027415, Aco027462,
Aco027492, Aco027967, Aco028004, Aco028038, Aco028079, Aco029014, Aco029022, Aco029356, Aco029400, Aco029564, Aco029670, Aco029937, Aco029957, Aco030152, Aco030293, Aco030414, Aco030541, Aco030588, Aco030809, Aco030814, Aco030815, Aco030962, Aco031152, Aco031170, Aco031284,
Aco031747, Aco031825

Regulon: Aco012874 targets
